Pathway: Butanoate metabolism - Corynebacterium geronticis
KEGG pathway cgk00650
Organism: Corynebacterium geronticis (Prokaryotes > Bacteria > Actinomycetota > Corynebacterium)
The steps and any description are KEGG's general ones. This genome's genes are matched to them by orthology.
Class: Metabolism > Carbohydrate metabolism

## Reactions
Acetyl-CoA <=> Acetoacetyl-CoA. 2 Acetyl-CoA <=> CoA + Acetoacetyl-CoA (R00238, EC 2.3.1.9). Catalysed by acetyl-CoA C-acetyltransferase: fadI (CGERO_01895), bktB (CGERO_05785).
Succinate semialdehyde => Succinate. Succinate semialdehyde + NAD+ + H2O <=> Succinate + NADH + H+ (R00713, EC 1.2.1.16). Catalysed by succinate-semialdehyde dehydrogenase / glutarate-semialdehyde dehydrogenase: gabD1 (CGERO_03090), gabD2 (CGERO_07655), gabD3 (CGERO_09440), gabD4 (CGERO_09445).
Succinate semialdehyde => Succinate. Succinate semialdehyde + NADP+ + H2O <=> Succinate + NADPH + H+ (R00714, EC 1.2.1.16, 1.2.1.79). Catalysed by succinate-semialdehyde dehydrogenase / glutarate-semialdehyde dehydrogenase: gabD1, gabD2, gabD3, gabD4.
Succinate <=> Fumarate. Quinone + Succinate <=> Hydroquinone + Fumarate (R02164, EC 1.3.5.1). Catalysed by succinate dehydrogenase flavoprotein subunit: frdA (CGERO_09840); succinate dehydrogenase iron-sulfur subunit: frdB (CGERO_09835); succinate dehydrogenase cytochrome b subunit: CGERO_09845.
Pyruvate => (S)-2-Acetolactate. (S)-2-Acetolactate + CO2 <=> 2 Pyruvate (R00226, EC 2.2.1.6). Catalysed by acetolactate synthase I/II/III large subunit: ilvB (CGERO_04845); acetolactate synthase I/III small subunit: ilvH (CGERO_04850).
(S)-2-Acetolactate => (R)-Acetoin. (S)-2-Acetolactate <=> (R)-Acetoin + CO2 (R02948, EC 4.1.1.5). Catalysed by acetolactate decarboxylase: alsD (CGERO_04230).
(S)-3-Hydroxybutanoyl-CoA <=> Acetoacetyl-CoA. (S)-3-Hydroxybutanoyl-CoA + NAD+ <=> Acetoacetyl-CoA + NADH + H+ (R01975, EC 1.1.1.35). Catalysed by 3-hydroxyacyl-CoA dehydrogenase: fadN (CGERO_05780).
Succinyl-CoA <=> Succinate. Succinyl-CoA + Acetate <=> Acetyl-CoA + Succinate (R10343, EC 2.8.3.18). Catalysed by succinyl-CoA:acetate CoA-transferase: cat1 (CGERO_02115).
